Ergothioneine biosynthesis in Nocardioides pocheonensis

Class: Amino-acid biosynthesis. Proteins placed by automatic annotation (unreviewed entries).

Member: hercynylcysteine S-oxide lyase (EC 4.4.1.36). Genes: egtE (EFL26_14730, A0A3N0GQJ0)
  S-(hercyn-2-yl)-L-cysteine S-oxide + AH2 + H(+) = ergothioneine + pyruvate + A + NH4(+) [RHEA:42688]
